272917.10 (emmamglass/ProbioticsAndWomensHealth): Glycerolipid metabolism
Organism: Planococcus chinensis
10 reactions and 29 genes.
The model file names no subsystems; reactions are grouped by the subsystem or pathway that their identifiers have in BiGG, VMH, KEGG or MetaCyc, so a group may be only a fragment of its pathway.
Identifiers like ttz:FHG85_12130 are KEGG genes, often of other species, which seem to stand in for this genome's matching genes.

reaction | equation | compartment | EC | gene rule | PMID
Monoacylglycerol Acylhydrolase | Glyceride + H2O <-> Carboxylic acid + H+ + Glycerol | cytosol | 3.1.1.23, 3.1.1.79 | ttz:FHG85_12130 or dmt:DESME_01210 or ppul:RO07_15160 or acl:ACL_0543 or mrm:A7982_03111 or dmg:GY50_0181 | -
Glycerol:Nad+ 2-Oxidoreductase | NAD + Glycerol <-> NADH + H+ + Glycerone | cytosol | 1.1.1.6 | azt:TSH58p_05240 | -
ATP:glycerol 3-phosphotransferase | ATP + Glycerol <-> ADP + H+ + Glycerol-3-phosphate | cytosol | 2.7.1.30 | play:DNR44_005840 | -
Sn-Glycerol-3-Phosphate Phosphohydrolase | Glycerol-3-phosphate + H2O -> Glycerol + Phosphate | cytosol | 3.1.3.21 | dca:Desca_2710 or apak:AP3564_14910 or bcl:ABC0854 | -
D-Glyceraldehyde:Nad+ Oxidoreductase | H2O + NAD + D-Glyceraldehyde -> NADH + 2 H+ + Glycerate | cytosol | 1.2.1.3 | pgq:FK545_01130 or sld:T261_0279 | -
Digalactosyl-diacylglycerol galactohydrolase | 2,3-Di-O-acyl-1-O-(6-O-alpha-D-galactosyl-beta-D-galactosyl)-D- glycerol + H2O <-> MGDG + alpha-D-Galactose | cytosol | 3.2.1.22 | pana:BBH88_17890 | -
UDPglucose:1,2-diacylglycerol 3-D-glucosyltransferase | UDP-glucose + 1,2-Diacyl-sn-glycerol <-> Glcbeta1->3acyl2Gro + UDP | cytosol | 2.4.1.157, 2.4.1.336 | gvi:glr2559 or noe:CLI64_05275 or pmi:PMT9312_1751 or play:DNR44_011885 or mpz:Marpi_0366 | -
Diglucosyl diacylglycerol synthase | UDP-glucose + Glcbeta1->3acyl2Gro <-> Diglucosyl-diacylglycerol + UDP | cytosol | 2.4.1.-, 2.4.1.315 | play:DNR44_011885 | -
Phosphatidylglycerol:Membrane-Derived-Oligosaccharide-D-Glucose Glycerophosphotransferase | Phosphatidylglycerol + Diglucosyl-diacylglycerol <-> Glycerophosphoglycoglycerolipid + 1,2-Diacyl-sn-glycerol | cytosol | 2.7.8.20 | prt:AUC31_05820 or pgq:FK545_11670 or pll:I858_011015 or pgq:FK545_16040 or ccl:Clocl_1218 or phc:BBI08_10395 | -
ATP:1,2-diacylglycerol 3-phosphotransferase | ATP + 1,2-Diacyl-sn-glycerol <-> ADP + H+ + 1,2-diacyl-sn-glycerol 3-phosphate | cytosol | 2.7.1.107 | pku:AUO94_10825 or pgq:FK545_10090 or play:DNR44_015950 or pof:GS400_01525 | -

Genes: gvi:glr2559, noe:CLI64_05275, pmi:PMT9312_1751, play:DNR44_011885, mpz:Marpi_0366, dca:Desca_2710, apak:AP3564_14910, bcl:ABC0854, prt:AUC31_05820, pgq:FK545_11670, pll:I858_011015, pgq:FK545_16040, ccl:Clocl_1218, phc:BBI08_10395, azt:TSH58p_05240, pku:AUO94_10825, pgq:FK545_10090, play:DNR44_015950, pof:GS400_01525, ttz:FHG85_12130, dmt:DESME_01210, ppul:RO07_15160, acl:ACL_0543, mrm:A7982_03111, dmg:GY50_0181, pgq:FK545_01130, sld:T261_0279, play:DNR44_005840, pana:BBH88_17890